D-alanine biosynthesis in Blastococcus mobilis

Class: Amino-acid biosynthesis. Proteins placed by automatic annotation (unreviewed entries).

Sub-pathway: D-alanine from L-alanine
Step 1 of 1: alanine racemase (EC 5.1.1.1). Genes: SAMN06272737_109191 (A0A238WUE3)
  L-alanine = D-alanine [RHEA:20249]
